Pedobacter_sp__Leaf194_SEED_model (roschlec/phdproject): genome-scale metabolic model of Pedobacter sp. Leaf194
File fba_pedo194.sbml in the GitHub repository roschlec/phdproject.

The model has 1326 reactions, 1428 metabolites and 781 genes. Metabolites by compartment: cytosol_0 1294, extracellular_0 134.
The model file names no subsystems; reactions are grouped by the subsystem or pathway that their identifiers have in BiGG, VMH, KEGG or MetaCyc, so a group may be only a fragment of its pathway.

Subsystems (reactions, genes):
- Reactions with no subsystem: 355, 301
- Transport: 71, 53
- Exchange and demand reactions: 69, 0
- Purine metabolism: 56, 47
- Pyrimidine metabolism: 45, 46
- Arginine and proline metabolism: 29, 26
- Porphyrin and chlorophyll metabolism: 25, 21
- Glycine, serine and threonine metabolism: 24, 34
- Glycolysis / Gluconeogenesis: 22, 31
- Starch and sucrose metabolism: 21, 26
- Valine, leucine and isoleucine degradation: 20, 16
- Fatty acid elongation: 20, 7
- Alanine, aspartate and glutamate metabolism: 18, 26
- Amino sugar and nucleotide sugar metabolism: 18, 22
- Lipopolysaccharide biosynthesis: 18, 14
- Fatty acid biosynthesis: 18, 21
- Phenylalanine, tyrosine and tryptophan biosynthesis: 17, 18
- Folate biosynthesis: 16, 16
- Pentose and glucuronate interconversions: 16, 25
- Galactose metabolism: 15, 14
- Pentose phosphate pathway: 15, 20
- Histidine metabolism: 14, 16
- Terpenoid backbone biosynthesis: 14, 13
- Glyoxylate and dicarboxylate metabolism: 14, 15
- Cysteine and methionine metabolism: 12, 14
- Vitamin B6 metabolism: 12, 10
- Citrate cycle (TCA cycle): 12, 13
- Nicotinate and nicotinamide metabolism: 12, 10
- Ubiquinone and other terpenoid-quinone biosynthesis: 12, 12
- Pantothenate and CoA biosynthesis: 11, 9
- Valine, leucine and isoleucine biosynthesis: 11, 7
- Fructose and mannose metabolism: 10, 11
- Propanoate metabolism: 10, 7
- One carbon pool by folate: 10, 7
- Biosynthesis of unsaturated fatty acids: 10, 1
- Tryptophan metabolism: 9, 9
- Glycerophospholipid metabolism: 9, 12
- Pyruvate metabolism: 8, 9
- Streptomycin biosynthesis: 8, 11
- Primary bile acid biosynthesis: 8, 6
- Riboflavin metabolism: 8, 6
- Lysine biosynthesis: 7, 8
- Naphthalene degradation: 7, 2
- Peptidoglycan biosynthesis: 6, 4
- beta-Alanine metabolism: 6, 9
- Carotenoid biosynthesis: 5, 3
- Methane metabolism: 5, 9
- Phenylalanine metabolism: 5, 6
- Thiamine metabolism: 5, 5
- Phenylpropanoid biosynthesis: 5, 2
- Fatty Acid Degradation: 5, 9
- Geraniol degradation: 5, 3
- Sphingolipid metabolism: 4, 16
- Tyrosine metabolism: 4, 3
- Steroid biosynthesis: 4, 3
- Retinol metabolism: 4, 2
- Carbon fixation in photosynthetic organisms: 4, 6
- D-Glutamine and D-glutamate metabolism: 4, 5
- Glutathione metabolism: 4, 9
- alpha-Linolenic acid metabolism: 3, 1
- Ascorbate and aldarate metabolism: 3, 4
- Taurine and hypotaurine metabolism: 3, 3
- Inositol phosphate metabolism: 3, 2
- Atrazine degradation: 3, 2
- Aminobenzoate degradation: 3, 7
- Drug metabolism - other enzymes: 3, 5
- Lysine degradation: 3, 4
- Drug metabolism - cytochrome P450: 3, 1
- Synthesis and degradation of ketone bodies: 3, 4
- Glycerolipid metabolism: 3, 4
- Benzoate degradation: 2, 2
- Limonene and pinene degradation: 2, 1
- Caprolactam degradation: 2, 2
- Phosphonate and phosphinate metabolism: 2, 2
- Carbon fixation pathways in prokaryotes: 2, 3
- Cyanoamino acid metabolism: 2, 2
- Ether lipid metabolism: 2, 1
- superpathway of chorismate metabolism: 2, 3
- Polycyclic aromatic hydrocarbon degradation: 2, 1
- Chloroalkane and chloroalkene degradation: 2, 1
- Butanoate metabolism: 2, 3
- Biotin metabolism: 2, 2
- adenosylcobalamin biosynthesis II (aerobic): 2, 2
- aerobic respiration I (cytochrome c): 2, 3
- Sulfur metabolism: 2, 2
- Glycosphingolipid biosynthesis - ganglio series: 2, 15
- Zeatin biosynthesis: 2, 1
- long-chain fatty acid activation: 2, 2
- Lipid A-core biosynthesis (E. coli K-12): 2, 0
- Flavone and flavonol biosynthesis: 1, 1
- superpathway of purines degradation in plants: 1, 1
- superpathway of (Kdo)2-lipid A biosynthesis: 1, 2
- (aminomethyl)phosphonate degradation: 1, 1
- iron reduction and absorption: 1, 3
- 2-deoxy-D-glucose 6-phosphate degradation: 1, 1
- pyruvate fermentation to opines: 1, 2
- glycerol degradation I: 1, 1
- citrate lyase activation: 1, 3
- catechol degradation to beta-ketoadipate: 1, 1
- superpathway of phospholipid biosynthesis I (bacteria): 1, 2
- Clavulanic acid biosynthesis: 1, 1
- acetyl-CoA fermentation to butanoate II: 1, 1
- succinoglycan biosynthesis: 1, 1
- Indole alkaloid biosynthesis: 1, 1
- superoxide radicals degradation: 1, 1
- TCA cycle VII (acetate-producers): 1, 1
- Nitrogen metabolism: 1, 2
- Polyketide sugar unit biosynthesis: 1, 1
- rubber biosynthesis: 1, 1
- sophoraflavanone G biosynthesis: 1, 2
- galactitol degradation: 1, 1
- heterolactic fermentation: 1, 1
- superpathway of phospholipid biosynthesis II (plants): 1, 1
- ATP biosynthesis: 1, 5
- Penicillin and cephalosporin biosynthesis: 1, 3
- lactose degradation II: 1, 14
- Toluene degradation: 1, 1
- ophiobolin F biosynthesis: 1, 1
- enterobacterial common antigen biosynthesis: 1, 1
- Metabolism of xenobiotics by cytochrome P450: 1, 1
- pyruvate fermentation to hexanol (engineered): 1, 1
- pyruvate to cytochrome bo oxidase electron transfer: 1, 1
- L-lysine biosynthesis V: 1, 1
- Sesquiterpenoid and triterpenoid biosynthesis: 1, 1
- superpathway of cytosolic glycolysis (plants), pyruvate dehydrogenase and TCA cycle: 1, 3
- Styrene degradation: 1, 2
- trehalose biosynthesis I: 1, 1
- arsenic detoxification (mammals): 1, 1
- superpathway of histidine, purine, and pyrimidine biosynthesis: 1, 1
- sedoheptulose bisphosphate bypass: 1, 3
- pentose phosphate pathway (oxidative branch) I: 1, 1
- sorbitol biosynthesis II: 1, 1
- D-Alanine metabolism: 1, 0

Biomass reaction GramNegativeBiomass auto biomass: 0.219088 L-Glutamine + 0.0160207 dGTP + 0.010648 Isoheptadecanoylcardiolipin (B. subtilis) + 0.010648 Dianteisoheptadecanoylphosphatidylglycerol + 0.00309647 Putrescine + 0.00309647 Sulfate + 0.00309647 ACP + Protein biosynthesis + 0.0761465 L-Cysteine + 0.246697 L-Arginine + 0.00309647 S-Adenosyl-L-methionine + 0.00309647 Heme + 0.010648 phosphatidylethanolamine dioctadecanoyl + 0.0250106 Bactoprenyl diphosphate + 0.0160207 dCTP + 0.00309647 Riboflavin + 0.184355 L-Proline + 0.00309647 CoA + 0.00309647 Mg + 0.010648 Anteisoheptadecanoylcardiolipin (B. subtilis) + 35.5403 H2O + 0.0908319 UTP + 0.00309647 Zn2+ + 0.00309647 NAD + 0.241799 L-Isoleucine + 0.00309647 NADP + 0.0792636 L-Histidine + 0.179456 L-Serine + 0.00309647 Co2+ + 0.375389 L-Leucine + 0.427934 L-Alanine + 0.00309647 Mn2+ + 0.00309647 K+ + 0.154519 L-Phenylalanine + DNA replication + 0.0250106 Peptidoglycan polymer (n subunits) + 0.00309647 Menaquinone 8 + 0.00309647 Ca2+ + 0.219088 L-Glutamate + 0.00309647 Cu2+ + 0.00309647 Fe2+ + 0.00309647 FAD + 0.00309647 GSH + 0.010648 Stearoylcardiolipin (B. subtilis) + 0.135407 GTP + 0.00309647 fe3 + 0.211073 L-Threonine + 0.010648 Phosphatidylglycerol dioctadecanoyl + 0.0472019 L-Tryptophan + 0.285438 L-Lysine + 0.0250106 core oligosaccharide lipid A + 0.0160207 dATP + 0.00309647 Ubiquinone-8 + 0.00309647 2-Demethylmenaquinone 8 + 0.010648 Diisoheptadecanoylphosphatidylethanolamine + 40.1102 ATP + RNA transcription + 0.0841036 CTP + 0.010648 Dianteisoheptadecanoylphosphatidylethanolamine + 0.200831 L-Asparagine + 0.0160207 TTP + 0.00309647 5-Methyltetrahydrofolate + 0.00309647 TPP + 0.352233 L-Valine + 0.00309647 Spermidine + 0.010648 Diisoheptadecanoylphosphatidylglycerol + 0.00309647 Siroheme + 0.00309647 10-Formyltetrahydrofolate + 0.127801 L-Methionine + 0.200831 L-Aspartate + 0.00309647 Calomide + 0.00309647 Cl- + 0.00309647 Pyridoxal phosphate + 0.120677 L-Tyrosine + 0.50987 Glycine + 0.00309647 Tetrahydrofolate => 40 H+ + 0.0250106 Peptidoglycan polymer (n-1 subunits) + 0.484601 PPi + Biomass + 0.00309647 Dimethylbenzimidazole + 40 ADP + 0.00309647 Cobinamide + 39.9969 Phosphate + 0.00309647 apo-ACP

Biomass reaction coreBiomass: 1.8225 NADPH + 0.8977 D-Erythrose4-phosphate + 0.5191 Phosphoenolpyruvate + 3.547 NAD + 41.257 H2O + 3.7478 Acetyl-CoA + 41.257 ATP + 2.8328 Pyruvate + 1.496 3-Phosphoglycerate + 1.7867 Oxaloacetate + 0.0709 D-fructose-6-phosphate + 0.8977 ribose-5-phosphate + 0.129 Glyceraldehyde3-phosphate + 1.0789 2-Oxoglutarate + 0.205 D-glucose-6-phosphate => 3.547 NADH + 1.8225 NADP + 41.257 ADP + 3.7478 CoA + 41.257 Phosphate + 46.6265 H+ + Biomass